Lipoprotein biosynthesis (signal peptide cleavage) in Berryella wangjianweii

Class: Protein modification. Proteins placed by automatic annotation (unreviewed entries).

Other members. Genes: lspA (HLV38_01505, A0A6M8J8Z9)
